Organism: Sorghum bicolor
Source: MapMan bin assignment (PLAZA 5.0)

Genes assigned to this bin (2):
- LOC8083279 (uncharacterized LOC8083279)
- LOC8073741 (uncharacterized LOC8073741)

MapMan bin: Protein translocation > plasmodesmata intercellular trafficking > regulatory protein (MPB2C)
Identifier: 23.6.2
Parent bin: Protein translocation > plasmodesmata intercellular trafficking
